Heme biosynthesis in Roseitalea porphyridii MA7-20

Genome GCF_004331955.1 (Alphaproteobacteria); 11 of 14 orthologous groups present.

- GlnS, Glutamyl-tRNA synthetase (COG0008; EC 6.1.1.17): E0E05_RS08780 (WP_131616363.1, 473 aa), E0E05_RS10730 (WP_131616702.1, 459 aa), E0E05_RS15595 (WP_131617541.1, 304 aa)
- HemL, Glutamate-1-semialdehyde aminotransferase (COG0001; EC 5.4.3.8): E0E05_RS09075 (WP_210215689.1, 399 aa), E0E05_RS09415 (WP_131616477.1, 458 aa)
- HemB, Delta-aminolevulinic acid dehydratase (porphobilinogen synthase) (COG0113; EC 4.2.1.24): E0E05_RS06930 (WP_131616056.1, 339 aa)
- HemC, Porphobilinogen deaminase (COG0181; EC 2.5.1.61): E0E05_RS16930 (WP_244597835.1, 311 aa)
- HemD, Uroporphyrinogen-III synthase (COG1587; EC 4.2.1.75): E0E05_RS16925 (WP_131617761.1, 246 aa)
- HemE, Uroporphyrinogen-III decarboxylase (COG0407; EC 4.1.1.37): E0E05_RS00835 (WP_131614964.1, 341 aa)
- HemF, Coproporphyrinogen III oxidase, oxygen-dependent (COG0408; EC 1.3.3.3): E0E05_RS13855 (WP_131618046.1, 303 aa)
- HemN, Coproporphyrinogen III oxidase, SAM-dependent (COG0635; EC 1.3.98.3): E0E05_RS01565 (WP_131615097.1, 400 aa), E0E05_RS11970 (WP_131616922.1, 456 aa)
- HemJ, Protoporphyrinogen oxidase HemJ (COG1981; EC 1.3.99.-): E0E05_RS00830 (WP_131617835.1, 179 aa)
- HemH, Protoheme ferro-lyase (ferrochelatase) (COG0276; EC 4.99.1.1): E0E05_RS14690 (WP_131617392.1, 354 aa)
- CysG2, Siroheme synthase (precorrin-2 oxidase/ferrochelatase domain) (COG1648; EC 1.3.1.76): E0E05_RS05005 (WP_131615719.1, 466 aa)
Not found in this genome: HemA (COG0373), FldA (COG0716), HemY (COG1232)
